C5-Branched dibasic acid metabolism - Halomonas aestuarii
KEGG pathway hsi00660
Organism: Halomonas aestuarii (Prokaryotes > Bacteria > other Gammaproteobacteria > Halomonas)
Projected from a reference pathway through KEGG orthologs, so not all of it need apply to this organism.
Class: Metabolism > Carbohydrate metabolism

[Isoleucine biosynthesis, pyruvate => 2-oxobutanoate (module M00535, partly present)]
(1) Pyruvate => (R)-2-Methylmalate. Reaction R07399. No gene is listed for this step.
(2) (R)-2-Methylmalate <=> 2-Methylmaleate. (R)-2-Methylmalate <=> 2-Methylmaleate + H2O (R03896, EC 4.2.1.35). Catalysed by 3-isopropylmalate/(R)-2-methylmalate dehydratase large subunit: BOX17_14045; 3-isopropylmalate/(R)-2-methylmalate dehydratase small subunit: BOX17_14050.
(3) 2-Methylmaleate <=> D-erythro-3-Methylmalate. 2-Methylmaleate + H2O <=> D-erythro-3-Methylmalate (R03898, EC 4.2.1.35). Catalysed by 3-isopropylmalate/(R)-2-methylmalate dehydratase large subunit: BOX17_14045; 3-isopropylmalate/(R)-2-methylmalate dehydratase small subunit: BOX17_14050.
(4) D-erythro-3-Methylmalate <=> 2-Oxobutanoate. 2-Oxobutanoate + CO2 + NADH + H+ <=> D-erythro-3-Methylmalate + NAD+ (R00994, EC 1.1.1.85). Catalysed by 3-isopropylmalate dehydrogenase: BOX17_14055.

[Further reactions]
* Pyruvate => (S)-2-Acetolactate. (S)-2-Acetolactate + CO2 <=> 2 Pyruvate (R00226, EC 2.2.1.6). Catalysed by acetolactate synthase I/II/III large subunit: BOX17_09455; acetolactate synthase I/III small subunit: BOX17_09460.
* Itaconate <=> Itaconyl-CoA. ATP + Itaconate + CoA <=> ADP + Orthophosphate + Itaconyl-CoA (R02404, EC 6.2.1.5). Catalysed by succinyl-CoA synthetase alpha subunit: BOX17_12590; succinyl-CoA synthetase beta subunit: BOX17_12585.
